# Predicted complex CYGB-GNA14-GPR65
Organism: Homo sapiens
Complex Portal accession: CPX-16145

Components:
- GNA14 (Guanine nucleotide-binding protein subunit alpha-14, UniProt O95837)
- GPR65 (G protein-coupled receptor 65, UniProt Q8IYL9)
- CYGB (Cytoglobin, UniProt Q8WWM9)

hu.MAP: huMAP3_12114.1
Evidence: machine learning method evidence used in automatic assertion (ECO:0008004)